MapMan bin: Protein biosynthesis > translation initiation > Pre-Initiation Complex (PIC) module > eIF3 mRNA-to-PIC binding complex > component eIF3a
Species: Schrenkiella parvula
Database: MapMan bin assignment (PLAZA 5.0)
Identifier: 17.4.1.3.1
Parent bin: Protein biosynthesis > translation initiation > Pre-Initiation Complex (PIC) module > eIF3 mRNA-to-PIC binding complex

Genes assigned to this bin (1):
- Sp6g06010
